L-methionine biosynthesis via de novo pathway in Chelonia mydas

Class: Amino-acid biosynthesis. Proteins placed by automatic annotation (unreviewed entries).

Other members. Genes: UY3_15791 (M7AR59)
